A KEGG organism pathway
Organism: Thermoclostridium stercorarium subsp. stercorarium DSM 8532 (Prokaryotes > Bacteria > Clostridia > Thermoclostridium)
The steps and any description are KEGG's general ones. This genome's genes are matched to them by orthology.

[Reactions]
Phenylacetic acid => Phenylacetyl-CoA. ATP + Phenylacetic acid + CoA <=> AMP + Diphosphate + Phenylacetyl-CoA (R02539, EC 6.2.1.30). Catalysed by phenylacetate-CoA ligase: Clst_0760.
Phenylacetyl-CoA => Phenylacetic acid. Phenylacetyl-CoA + H2O <=> Phenylacetic acid + CoA (R09840, EC 3.1.2.-). Catalysed by acyl-CoA thioesterase: Clst_0226.
Phenylpyruvate <=> L-Phenylalanine. L-Phenylalanine + 2-Oxoglutarate <=> Phenylpyruvate + L-Glutamate (R00694, EC 2.6.1.9). Catalysed by histidinol-phosphate aminotransferase: Clst_0260, Clst_2376.

Name of this pathway: Phenylalanine metabolism - Thermoclostridium stercorarium subsp. stercorarium DSM 8532
KEGG pathway csd00360
Class: Metabolism > Amino acid metabolism
